SS18: predicted functional interactions
Reactome functional interaction network. Organism: Homo sapiens.

- SS18 has a predicted functional interaction (classifier score) with ATF2 (0.93), BRD7 (0.89), ELF5 (0.91), ETV4 (0.93), EZH2 (0.91), FLI1 (0.94), GCM1 (0.91), MLLT10 (0.91), SP7 (0.91), SUZ12 (0.91).